A KEGG organism pathway
Organism: Tannerella forsythia (Prokaryotes > Bacteria > Bacteroidota > Tannerella)
Genes are placed on KEGG's reference pathway by orthology. The organism may not use every step.

Reaction sequence 1 (genes listed for only part of it):
1. D-Galactose <=> alpha-D-Galactose (R10619, EC 5.1.3.3). Catalysed by aldose 1-epimerase: mro_1 (BFO_0788), mro_2 (BFO_2039).
2. alpha-D-Galactose => alpha-D-Galactose 1-phosphate. ATP + alpha-D-Galactose <=> ADP + alpha-D-Galactose 1-phosphate (R01092, EC 2.7.1.6). Catalysed by galactokinase: galK (BFO_2041).
3. alpha-D-Galactose 1-phosphate + UDP-glucose <=> UDP-alpha-D-galactose + D-Glucose 1-phosphate. Reaction R00955. No gene is listed for this step.
4. UDP-alpha-D-galactose <=> UDP-glucose. UDP-glucose <=> UDP-alpha-D-galactose (R00291, EC 5.1.3.2). Catalysed by UDP-glucose 4-epimerase: galE (BFO_0284).

Further reactions:
- D-Tagatose 6-phosphate <=> D-Tagatose 1,6-bisphosphate. D-Tagatose 6-phosphate + ATP <=> D-Tagatose 1,6-bisphosphate + ADP (R03236, EC 2.7.1.11). Catalysed by 6-phosphofructokinase 1: pfkA (BFO_1157); ATP-dependent phosphofructokinase / diphosphate-dependent phosphofructokinase: BFO_1095.
- D-Tagatose 6-phosphate <=> D-Tagatose 1,6-bisphosphate. CTP + D-Tagatose 6-phosphate <=> CDP + D-Tagatose 1,6-bisphosphate (R03237, EC 2.7.1.11). Catalysed by 6-phosphofructokinase 1: pfkA.
- D-Tagatose 6-phosphate <=> D-Tagatose 1,6-bisphosphate. UTP + D-Tagatose 6-phosphate <=> UDP + D-Tagatose 1,6-bisphosphate (R03238, EC 2.7.1.11). Catalysed by 6-phosphofructokinase 1: pfkA.
- D-Tagatose 6-phosphate <=> D-Tagatose 1,6-bisphosphate. ITP + D-Tagatose 6-phosphate <=> IDP + D-Tagatose 1,6-bisphosphate (R03239, EC 2.7.1.11). Catalysed by 6-phosphofructokinase 1: pfkA.
- Lactose => alpha-D-Glucose + D-Galactose. Lactose + H2O <=> alpha-D-Glucose + D-Galactose (R01678, EC 3.2.1.23). Catalysed by beta-galactosidase: BFO_0300, BFO_0450, BFO_1381, BFO_2553, BFO_2968.
- alpha-D-Glucose <=> alpha-D-Glucose 6-phosphate. ATP + alpha-D-Glucose <=> ADP + alpha-D-Glucose 6-phosphate (R01786, EC 2.7.1.2). Catalysed by glucokinase: BFO_0991.
- Galactan => D-Galactose. Galactan + H2O <=> D-Galactose + Galactan (R01105, EC 3.2.1.23). Catalysed by beta-galactosidase: BFO_0300, BFO_0450, BFO_1381, BFO_2553, BFO_2968.
- alpha-D-Galactosyl-(1->3)-1D-myo-inositol <=> D-Galactose + myo-Inositol. alpha-D-Galactosyl-(1->3)-1D-myo-inositol + H2O <=> myo-Inositol + D-Galactose (R01194, EC 3.2.1.22). Catalysed by alpha-galactosidase: BFO_1388.
- Raffinose => Sucrose. Raffinose + H2O <=> D-Galactose + Sucrose (R01103, EC 3.2.1.22). Catalysed by alpha-galactosidase: BFO_1388.
- Melibiose => D-Galactose + D-Glucose. Melibiose + H2O <=> D-Galactose + D-Glucose (R01101, EC 3.2.1.22). Catalysed by alpha-galactosidase: BFO_1388.
- Stachyose => D-Galactose + Raffinose. Stachyose + H2O <=> Raffinose + D-Galactose (R03634, EC 3.2.1.22). Catalysed by alpha-galactosidase: BFO_1388.
- D-Gal alpha 1->6D-Gal alpha 1->6D-Glucose => Melibiose + D-Galactose. D-Gal alpha 1->6D-Gal alpha 1->6D-Glucose + H2O <=> D-Galactose + Melibiose (R05549, EC 3.2.1.22). Catalysed by alpha-galactosidase: BFO_1388.
- D-Glucose 1-phosphate <=> alpha-D-Glucose 6-phosphate (R00959, EC 5.4.2.2). Catalysed by phosphoglucomutase: pgcA (BFO_2149).
- 3-beta-D-Galactosyl-sn-glycerol <=> Glycerol + D-Galactose. 3-beta-D-Galactosyl-sn-glycerol + H2O <=> D-Galactose + Glycerol (R01104, EC 3.2.1.22). Catalysed by alpha-galactosidase: BFO_1388.
- Epimelibiose <=> D-Mannose + D-Galactose. Epimelibiose + H2O <=> D-Mannose + D-Galactose (R01329, EC 3.2.1.22). Catalysed by alpha-galactosidase: BFO_1388.
- Melibiitol <=> D-Sorbitol + D-Galactose. Melibiitol + H2O <=> D-Sorbitol + D-Galactose (R02926, EC 3.2.1.22). Catalysed by alpha-galactosidase: BFO_1388.

This pathway is Galactose metabolism - Tannerella forsythia.
KEGG pathway tfo00052
Class: Metabolism > Carbohydrate metabolism
